Pathway: Ribosome biogenesis in eukaryotes - Deinococcus geothermalis
KEGG pathway dge03008
Organism: Deinococcus geothermalis (Prokaryotes > Bacteria > Deinococcota > Deinococcus)
Genes are placed on KEGG's reference pathway by orthology. The organism may not use every step.
Class: Genetic Information Processing > Translation

Genes
- Dgeo_1892: double-stranded RNA binding protein [K03685; EC 3.1.26.3]
- Dgeo_0361: protein of unknown function RIO1 [K07178; EC 2.7.11.1]
